Organism: Brassica rapa
Source: MapMan bin assignment (PLAZA 5.0)

Genes assigned to this bin (2):
- BraA03t13497Z
- BraA07t28587Z

MapMan bin: Vesicle trafficking > post-Golgi trafficking > target membrane fusion > membrane fusion complexes > Qb-type SNARE components > Sec20-group component
Identifier: 22.3.5.1.2.5
Parent bin: Vesicle trafficking > post-Golgi trafficking > target membrane fusion > membrane fusion complexes > Qb-type SNARE components
